Terpenoid backbone biosynthesis in Parabacteroides merdae ERR1022364
Subsystem of AGORA2 Parabacteroides merdae ERR1022364, a genome-scale metabolic model of Parabacteroides merdae ERR1022364, version 2.01. It holds 12 reactions and 7 genes.
Reactions are grouped by the subsystem they have in other AGORA2 strains.

1. 1-deoxy-D-xylulose 5-phosphate synthase (DXPS), EC 4.1.3.37
   Glyceraldehyde 3-phosphate + proton + Pyruvate -> Carbon dioxide + 1-deoxy-D-xylulose 5-phosphate  (cytoplasm)
   Genes: ERR1022364.contigs.RAST.CDS.578

2. 1-deoxy-D-xylulose reductoisomerase, reversible (DXPRIr), EC 1.1.1.267
   1-deoxy-D-xylulose 5-phosphate + proton + Nicotinamide adenine dinucleotide phosphate - reduced <-> 2-C-methyl-D-erythritol 4-phosphate + Nicotinamide adenine dinucleotide phosphate  (cytoplasm)
   Genes: ERR1022364.contigs.RAST.CDS.3529

3. 2-C-methyl-D-erythritol 4-phosphate cytidylyltransferase (MEPCT), EC 2.7.7.60
   2-C-methyl-D-erythritol 4-phosphate + CTP + proton -> 4-(cytidine 5-diphospho)-2-C-methyl-D-erythritol + Diphosphate  (cytoplasm)
   Genes: ERR1022364.contigs.RAST.CDS.548

4. 4-(cytidine 5-diphospho)-2-C-methyl-D-erythritol kinase (CDPMEK), EC 2.7.1.148
   4-(cytidine 5-diphospho)-2-C-methyl-D-erythritol + ATP -> 2-phospho-4-(cytidine 5-diphospho)-2-C-methyl-D-erythritol + ADP + proton  (cytoplasm)
   Genes: ERR1022364.contigs.RAST.CDS.2726

5. 2-C-methyl-D-erythritol 2,4-cyclodiphosphate synthase (MECDPS), EC 4.6.1.12
   2-phospho-4-(cytidine 5-diphospho)-2-C-methyl-D-erythritol -> 2-C-methyl-D-erythritol 2,4-cyclodiphosphate + CMP  (cytoplasm)
   Genes: ERR1022364.contigs.RAST.CDS.3134

6. 2C-methyl-D-erythritol 2,4 cyclodiphosphate dehydratase (MECDPDH2), EC 1.17.7.1
   2-C-methyl-D-erythritol 2,4-cyclodiphosphate + Nicotinamide adenine dinucleotide - reduced -> 1-hydroxy-2-methyl-2-(E)-butenyl 4-diphosphate + Water + Nicotinamide adenine dinucleotide  (cytoplasm)
   Genes: ERR1022364.contigs.RAST.CDS.756

7. 1-hydroxy-2-methyl-2-(E)-butenyl 4-diphosphate reductase (dmpp) (DMPPS), EC 1.17.1.2
   1-hydroxy-2-methyl-2-(E)-butenyl 4-diphosphate + proton + Nicotinamide adenine dinucleotide - reduced -> Dimethylallyl diphosphate + Water + Nicotinamide adenine dinucleotide  (cytoplasm)
   Genes: ERR1022364.contigs.RAST.CDS.3408

8. 4-hydroxy-3-methylbut-2-enyl diphosphate reductase (NADP), reversible (DMPPS2r), EC 1.17.1.2
   1-hydroxy-2-methyl-2-(E)-butenyl 4-diphosphate + proton + Nicotinamide adenine dinucleotide phosphate - reduced <-> Dimethylallyl diphosphate + Water + Nicotinamide adenine dinucleotide phosphate  (cytoplasm)
   Genes: ERR1022364.contigs.RAST.CDS.3408

9. 1-hydroxy-2-methyl-2-(E)-butenyl 4-diphosphate reductase (ipdp) (IPDPS), EC 1.17.1.2
   1-hydroxy-2-methyl-2-(E)-butenyl 4-diphosphate + proton + Nicotinamide adenine dinucleotide - reduced -> Water + Isopentenyl diphosphate + Nicotinamide adenine dinucleotide  (cytoplasm)
   Genes: ERR1022364.contigs.RAST.CDS.3408

10. all-trans-Heptaprenyltransferase (HETT), EC 2.5.1.90
   all-trans-Heptaprenyl diphosphate + Isopentenyl diphosphate -> all-trans-Octaprenyl diphosphate + Diphosphate  (cytoplasm)

11. prenyl transferase (PREN), EC 2.5.1.30
   Farnesyl diphosphate + 4 Isopentenyl diphosphate -> all-trans-Heptaprenyl diphosphate + 4 Diphosphate  (cytoplasm)

12. isopentenyl-diphosphateNAD(P)+ oxidoreductase (IPDPS2), EC 1.17.1.2
   1-hydroxy-2-methyl-2-(E)-butenyl 4-diphosphate + proton + Nicotinamide adenine dinucleotide phosphate - reduced -> Water + Isopentenyl diphosphate + Nicotinamide adenine dinucleotide phosphate  (cytoplasm)
   Genes: ERR1022364.contigs.RAST.CDS.3408